One subsystem of EMBL GEMs Ferrimonas marina DSM 16917, a genome-scale metabolic model of Ferrimonas marina DSM 16917: 5 reactions and 6 genes.
The model file names no subsystems; reactions are grouped by the subsystem or pathway that their identifiers have in BiGG, VMH, KEGG or MetaCyc, so a group may be only a fragment of its pathway.

1. Methylglyoxal synthase, EC 4.2.3.3
   Dihydroxyacetone phosphate → Methylglyoxal + Phosphate  (cytosol)
   Genes: none (spontaneous)

2. Aldose reductase (methylglyoxal), EC 1.1.1.-
   H+ + Methylglyoxal + NADPH → Acetol + NADP+  (cytosol)
   Genes: WP_067656828.1 or WP_067660000.1

3. D-Lactaldehyde:NAD+ 1-oxidoreductase, EC 1.1.1.79
   H+ + Methylglyoxal + NADH → D-Lactaldehyde + NAD+  (cytosol)

4. Lactoylglutathione lyase, EC 4.4.1.5
   Reduced glutathione + Methylglyoxal → (R)-S-Lactoylglutathione  (cytosol)
   Genes: WP_067654343.1 or WP_067659197.1

5. Hydroxyacylglutathione hydrolase, EC 3.1.2.6
   H2O + (R)-S-Lactoylglutathione → Reduced glutathione + H+ + D-Lactate  (cytosol)
   Genes: WP_067658737.1 or WP_067666170.1

Subsystem: Methylglyoxal Metabolism